# Araha.4189s0006 targets

Organism: Arabidopsis halleri
Source: PlantRegMap
Method: promoter motif matches that lie in conserved elements or pass the FunTFBS conservation filter

Targets with a functional binding site (FunTFBS) (19):
Araha.2817s0011, Araha.11756s0262, Araha.6418s0009, Araha.16118s0005, Araha.2152s0032, Araha.3182s0008, Araha.11872s0001, Araha.16220s0001, Araha.16118s0004, Araha.17146s0001, Araha.17932s0004, Araha.24710s0005, Araha.58822s0003, Araha.6581s0002, Araha.45389s0002, Araha.19027s0001, Araha.0393s0002, Araha.3287s0011, Araha.3365s0018

Targets with a motif in a conserved element (132):
Araha.0138s0014, Araha.0297s0009, Araha.0550s0031, Araha.0832s0001, Araha.0897s0003, Araha.0947s0001, Araha.0993s0003, Araha.10294s0011, Araha.10415s0013, Araha.10539s0001, Araha.1084s0019, Araha.10914s0006, Araha.11523s0005, Araha.11663s0001, Araha.11737s0015, Araha.11753s0002, Araha.11952s0004, Araha.1197s0009, Araha.12619s0010, Araha.12666s0013, Araha.13184s0017, Araha.1323s0002, Araha.14387s0004, Araha.14613s0003, Araha.14757s0001,
Araha.14819s0003, Araha.14840s0007, Araha.14933s0005, Araha.15123s0002, Araha.15199s0001, Araha.15626s0001, Araha.15695s0014, Araha.15719s0001, Araha.1578s0001, Araha.15805s0005, Araha.1590s0002, Araha.1610s0004, Araha.16804s0019, Araha.17879s0001, Araha.17962s0002, Araha.1861s0001, Araha.18637s0004, Araha.18637s0007, Araha.18685s0003, Araha.18756s0014, Araha.20936s0002, Araha.2119s0003, Araha.2119s0004, Araha.2134s0001, Araha.2135s0003,
Araha.21662s0001, Araha.22620s0002, Araha.2296s0004, Araha.2296s0017, Araha.23330s0009, Araha.24043s0001, Araha.24650s0007, Araha.2479s0001, Araha.2504s0016, Araha.2648s0001, Araha.26713s0003, Araha.2690s0003, Araha.27186s0005, Araha.2722s0019, Araha.27768s0001, Araha.28134s0003, Araha.28134s0004, Araha.28403s0001, Araha.29413s0011, Araha.30893s0008, Araha.31314s0002, Araha.3205s0025, Araha.3286s0004, Araha.33063s0001, Araha.3403s0023,
Araha.3403s0047, Araha.3578s0007, Araha.3696s0006, Araha.37351s0001, Araha.3842s0008, Araha.3864s0004, Araha.3869s0001, Araha.39269s0003, Araha.3974s0010, Araha.4066s0003, Araha.41031s0001, Araha.42039s0004, Araha.4252s0001, Araha.4285s0004, Araha.43003s0007, Araha.4414s0001, Araha.4531s0023, Araha.4531s0024, Araha.4538s0002, Araha.4538s0032, Araha.4542s0003, Araha.45809s0004, Araha.4706s0022, Araha.4706s0023, Araha.4729s0004,
Araha.5030s0001, Araha.5150s0017, Araha.51735s0001, Araha.52989s0005, Araha.55974s0002, Araha.58074s0005, Araha.6115s0001, Araha.6174s0007, Araha.6418s0010, Araha.6424s0002, Araha.64658s0002, Araha.6467s0013, Araha.6503s0003, Araha.6542s0011, Araha.6604s0011, Araha.6662s0001, Araha.67126s0003, Araha.6785s0002, Araha.6847s0002, Araha.7517s0007, Araha.7578s0004, Araha.7743s0006, Araha.7913s0001, Araha.7989s0001, Araha.8220s0005,
Araha.8488s0002, Araha.9057s0009, Araha.9118s0010, Araha.9156s0001, Araha.9379s0003, Araha.9442s0003, Araha.9917s0007
